Phospholipid metabolism in Caulobacter mirabilis

Class: Lipid metabolism. Proteins placed by automatic annotation (unreviewed entries).

Member: acyl phosphate:glycerol-3-phosphate acyltransferase (EC 2.3.1.275). Genes: plsY (CSW64_09735, A0A2D2AXG6)
  an acyl phosphate + sn-glycerol 3-phosphate = a 1-acyl-sn-glycero-3-phosphate + phosphate [RHEA:34075]
Member: phosphate acyltransferase (EC 2.3.1.274). Genes: plsX (CSW64_10350, A0A2D2AXR7)
  a fatty acyl-[ACP] + phosphate = an acyl phosphate + holo-[ACP] [RHEA:42292]
